Pathway: Novobiocin biosynthesis - Sulfolobus sp. E11-6
KEGG pathway sulo00401
Organism: Sulfolobus sp. E11-6 (Prokaryotes > Archaea > Thermoproteota > Sulfolobus)
Derived from the reference map by orthology, which does not show that the pathway is active here.
Class: Metabolism > Biosynthesis of other secondary metabolites

Reactions
L-Tyrosine <=> 3-(4-Hydroxyphenyl)pyruvate. L-Tyrosine + 2-Oxoglutarate <=> 3-(4-Hydroxyphenyl)pyruvate + L-Glutamate (R00734, EC 2.6.1.1, 2.6.1.9). Catalysed by aspartate aminotransferase: GFS33_12825; histidinol-phosphate aminotransferase: hisC (GFS33_00540), GFS33_01130.
Prephenate => 3-(4-Hydroxyphenyl)pyruvate. Prephenate + NAD+ <=> 3-(4-Hydroxyphenyl)pyruvate + CO2 + NADH + H+ (R01728, EC 1.3.1.12). Catalysed by chorismate mutase / prephenate dehydrogenase: GFS33_01890.
